Valine, leucine and isoleucine biosynthesis - Phyllobacterium zundukense
KEGG pathway pht00290
Organism: Phyllobacterium zundukense (Prokaryotes > Bacteria > Alphaproteobacteria > Phyllobacterium)
Projected from a reference pathway through KEGG orthologs, so not all of it need apply to this organism.
Class: Metabolism > Amino acid metabolism

Valine/isoleucine biosynthesis, pyruvate => valine / 2-oxobutanoate => isoleucine (module M00019, complete in this genome)
(1) Pyruvate => (S)-2-Acetolactate. (S)-2-Acetolactate + CO2 <=> 2 Pyruvate (R00226, EC 2.2.1.6). Catalysed by acetolactate synthase I/II/III large subunit: BLM14_04660, BLM14_05120, BLM14_07950, BLM14_22100, BLM14_25705; acetolactate synthase I/III small subunit: BLM14_05125.
(2) (S)-2-Acetolactate <=> 3-Hydroxy-3-methyl-2-oxobutanoic acid (R05071, EC 1.1.1.86). Catalysed by ketol-acid reductoisomerase: BLM14_05180.
(3) 3-Hydroxy-3-methyl-2-oxobutanoic acid <=> (R)-2,3-Dihydroxy-3-methylbutanoate. (R)-2,3-Dihydroxy-3-methylbutanoate + NADP+ <=> 3-Hydroxy-3-methyl-2-oxobutanoic acid + NADPH + H+ (R04440, EC 1.1.1.86). Catalysed by ketol-acid reductoisomerase: BLM14_05180.
Alternative to steps 2-3: (S)-2-Acetolactate => (R)-2,3-Dihydroxy-3-methylbutanoate. (R)-2,3-Dihydroxy-3-methylbutanoate + NADP+ <=> (S)-2-Acetolactate + NADPH + H+ (R04439, EC 1.1.1.86). Catalysed by ketol-acid reductoisomerase: BLM14_05180.
(4) (R)-2,3-Dihydroxy-3-methylbutanoate => 3-Methyl-2-oxobutanoic acid. (R)-2,3-Dihydroxy-3-methylbutanoate <=> 3-Methyl-2-oxobutanoic acid + H2O (R04441, EC 4.2.1.9). Catalysed by dihydroxy-acid dehydratase: BLM14_15330, BLM14_17800.
(5) 3-Methyl-2-oxobutanoic acid => L-Valine. L-Valine + 2-Oxoglutarate <=> 3-Methyl-2-oxobutanoic acid + L-Glutamate (R01214, EC 2.6.1.42). Catalysed by branched-chain amino acid aminotransferase: BLM14_04065, BLM14_12665, BLM14_26320.
(6) New starting compound: 2-Oxobutanoate => (S)-2-Aceto-2-hydroxybutanoate. Pyruvate + 2-Oxobutanoate <=> (S)-2-Aceto-2-hydroxybutanoate + CO2 (R08648, EC 2.2.1.6). Catalysed by acetolactate synthase I/II/III large subunit: BLM14_04660, BLM14_05120, BLM14_07950, BLM14_22100, BLM14_25705; acetolactate synthase I/III small subunit: BLM14_05125.
(7) (S)-2-Aceto-2-hydroxybutanoate <=> (R)-3-Hydroxy-3-methyl-2-oxopentanoate (R05069, EC 1.1.1.86). Catalysed by ketol-acid reductoisomerase: BLM14_05180.
(8) (R)-3-Hydroxy-3-methyl-2-oxopentanoate <=> (R)-2,3-Dihydroxy-3-methylpentanoate. (R)-2,3-Dihydroxy-3-methylpentanoate + NADP+ <=> (R)-3-Hydroxy-3-methyl-2-oxopentanoate + NADPH + H+ (R05068, EC 1.1.1.86). Catalysed by ketol-acid reductoisomerase: BLM14_05180.
(9) (R)-2,3-Dihydroxy-3-methylpentanoate => (S)-3-Methyl-2-oxopentanoic acid. (R)-2,3-Dihydroxy-3-methylpentanoate <=> (S)-3-Methyl-2-oxopentanoic acid + H2O (R05070, EC 4.2.1.9). Catalysed by dihydroxy-acid dehydratase: BLM14_15330, BLM14_17800.
(10) (S)-3-Methyl-2-oxopentanoic acid => L-Isoleucine. L-Isoleucine + 2-Oxoglutarate <=> (S)-3-Methyl-2-oxopentanoic acid + L-Glutamate (R02199, EC 2.6.1.42). Catalysed by branched-chain amino acid aminotransferase: BLM14_04065, BLM14_12665, BLM14_26320.

Leucine biosynthesis, 2-oxoisovalerate => 2-oxoisocaproate (module M00432, complete in this genome)
(1) 3-Methyl-2-oxobutanoic acid + Acetyl-CoA => alpha-Isopropylmalate. alpha-Isopropylmalate + CoA <=> Acetyl-CoA + 3-Methyl-2-oxobutanoic acid + H2O (R01213, EC 2.3.3.13). Catalysed by 2-isopropylmalate synthase: BLM14_03860, BLM14_11465.
(2) alpha-Isopropylmalate <=> (2R,3S)-3-Isopropylmalate. alpha-Isopropylmalate <=> 2-Isopropylmaleate + H2O (R03968, EC 4.2.1.33). Catalysed by 3-isopropylmalate/(R)-2-methylmalate dehydratase large subunit: BLM14_19280; 3-isopropylmalate/(R)-2-methylmalate dehydratase small subunit: BLM14_18985. Then: (2R,3S)-3-Isopropylmalate <=> 2-Isopropylmaleate + H2O (R04001, EC 4.2.1.33). Catalysed by 3-isopropylmalate/(R)-2-methylmalate dehydratase large subunit: BLM14_19280; 3-isopropylmalate/(R)-2-methylmalate dehydratase small subunit: BLM14_18985.
(3) (2R,3S)-3-Isopropylmalate => 4-Methyl-2-oxopentanoate. (2R,3S)-3-Isopropylmalate + NAD+ <=> (2S)-2-Isopropyl-3-oxosuccinate + NADH + H+ (R04426, EC 1.1.1.85). Catalysed by 3-isopropylmalate dehydrogenase: BLM14_18995. Then: 4-Methyl-2-oxopentanoate + CO2 <=> (2S)-2-Isopropyl-3-oxosuccinate (R01652). Non-enzymatic.

Isoleucine biosynthesis, pyruvate => 2-oxobutanoate (module M00535, partly present)
(1) Pyruvate => (R)-2-Methylmalate. Reaction R07399. No gene is listed for this step.
(2) (R)-2-Methylmalate => 2-Methylmaleate. (R)-2-Methylmalate <=> 2-Methylmaleate + H2O (R03896, EC 4.2.1.35). Catalysed by 3-isopropylmalate/(R)-2-methylmalate dehydratase large subunit: BLM14_19280; 3-isopropylmalate/(R)-2-methylmalate dehydratase small subunit: BLM14_18985.
(3) 2-Methylmaleate => D-erythro-3-Methylmalate. 2-Methylmaleate + H2O <=> D-erythro-3-Methylmalate (R03898, EC 4.2.1.35). Catalysed by 3-isopropylmalate/(R)-2-methylmalate dehydratase large subunit: BLM14_19280; 3-isopropylmalate/(R)-2-methylmalate dehydratase small subunit: BLM14_18985.
(4) D-erythro-3-Methylmalate => 2-Oxobutanoate. 2-Oxobutanoate + CO2 + NADH + H+ <=> D-erythro-3-Methylmalate + NAD+ (R00994, EC 1.1.1.85). Catalysed by 3-isopropylmalate dehydrogenase: BLM14_18995.

Further reactions
L-Threonine => 2-Oxobutanoate. L-Threonine <=> 2-Oxobutanoate + Ammonia (R00996, EC 4.3.1.19). Catalysed by threonine dehydratase: BLM14_06885, BLM14_16920, BLM14_23440, BLM14_26405.
L-Leucine <=> 4-Methyl-2-oxopentanoate. L-Leucine + 2-Oxoglutarate <=> 4-Methyl-2-oxopentanoate + L-Glutamate (R01090, EC 2.6.1.42). Catalysed by branched-chain amino acid aminotransferase: BLM14_04065, BLM14_12665, BLM14_26320.

Compounds on the reference map, across all species
Pyruvate; Acetyl-CoA; 2-Oxobutanoate; L-Leucine; 3-Methyl-2-oxobutanoic acid; L-Valine; L-Threonine; 4-Methyl-2-oxopentanoate; L-Isoleucine; (S)-3-Methyl-2-oxopentanoic acid; 2-Methylmaleate; alpha-Isopropylmalate; (R)-2-Methylmalate; 2-Isopropylmaleate; 3-Hydroxy-3-methyl-2-oxobutanoic acid; (2S)-2-Isopropyl-3-oxosuccinate; (R)-2,3-Dihydroxy-3-methylbutanoate; (2R,3S)-3-Isopropylmalate; (S)-2-Aceto-2-hydroxybutanoate; (R)-2,3-Dihydroxy-3-methylpentanoate; (S)-2-Acetolactate; D-erythro-3-Methylmalate; (R)-3-Hydroxy-3-methyl-2-oxopentanoate

Modules complete in this genome
Valine/isoleucine biosynthesis, pyruvate => valine / 2-oxobutanoate => isoleucine (M00019)
Isoleucine biosynthesis, threonine => 2-oxobutanoate => isoleucine (M00570)
Leucine biosynthesis, 2-oxoisovalerate => 2-oxoisocaproate (M00432)

Related pathways
Glycine, serine and threonine metabolism; Valine, leucine and isoleucine degradation; Pyruvate metabolism
